# RNA processing > organelle machinery > RNA modification > C-to-U RNA editing > PPR-type RNA editing factor activities > RNA editing factor (OTP72)

Organism: Oryza sativa ssp. indica
Source: MapMan bin assignment (PLAZA 5.0)

Genes assigned to this bin (2):
- OsR498G0102738500.01
- OsR498G0307346800.01

Identifier: 16.11.3.3.4.26
Parent bin: RNA processing > organelle machinery > RNA modification > C-to-U RNA editing > PPR-type RNA editing factor activities
